One subsystem of EMBL GEMs Nonlabens sediminis NBRC 100970, a genome-scale metabolic model of Nonlabens sediminis NBRC 100970: 3 reactions and 2 genes.
The model file names no subsystems; reactions are grouped by the subsystem or pathway that their identifiers have in BiGG, VMH, KEGG or MetaCyc, so a group may be only a fragment of its pathway.

- Dihydroneopterin => Glycolaldehyde + 2 Amino 4 hydroxy 6 hydroxymethyl 7 8 dihydropteridine in the cytosol. Dihydroneopterin aldolase, encoded by WP_085775451.1.
- 4-Aminobenzoate + 2 Amino 4 hydroxy 6 hydroxymethyl 7 8 dihydropteridine => Dihydropteroate + H2O in the cytosol. Dihydropteroate synthase, encoded by WP_085775200.1.
- Chorismate + Ammonium => 4-amino-4-deoxychorismate + H2O in the cytosol. PABB (EC 2.6.1.85), no gene assigned.

Genes: WP_085775451.1, WP_085775200.1

Subsystem: Folate biosynthesis